CTP biosynthesis via salvage pathway in Phytophthora aleatoria

Class: Pyrimidine metabolism. Proteins placed by automatic annotation (unreviewed entries).

Sub-pathway: CTP from cytidine
Step 1 of 3: uridine/cytidine kinase (EC 2.7.1.48). Genes: JG688_00004098 (A0A8J5J3U5)
  cytidine + ATP = CMP + ADP + H(+) [RHEA:24674]
  uridine + ATP = UMP + ADP + H(+) [RHEA:16825]
